Gut microbiome atlas model msp_1777: Glycerolipid metabolism
Organism: unclassified Lachnospiraceae (metagenomic species pangenome msp_1777)
10 reactions.
The model file names no subsystems; reactions are grouped by the subsystem or pathway that their identifiers have in BiGG, VMH, KEGG or MetaCyc, so a group may be only a fragment of its pathway.

1. Glycerol:NAD+ oxidoreductase, EC 1.1.1.1, 1.1.1.2, 1.1.1.21, 1.1.1.72
   NADH + H+ + D-Glyceraldehyde -> NAD + Glycerol  (cytosol)

2. ATP:glycerol 3-phosphotransferase, EC 2.7.1.30
   ATP + Glycerol -> ADP + Glycerol-3-phosphate  (cytosol)

3. acyl-CoA:sn-glycerol-3-phosphate 1-O-acyltransferase, EC 2.3.1.15
   Glycerol-3-phosphate + Acyl-CoA -> CoA + 1-Acyl-sn-glycerol 3-phosphate  (cytosol)

4. 1-acylglycerol-3-phosphate O-acyltransferase, EC 2.3.1.51
   1-Acyl-sn-glycerol 3-phosphate + Acyl-CoA -> CoA + 1,2-diacyl-sn-glycerol 3-phosphate  (cytosol)

5. Glycerol:NADP+ oxidoreductase, EC 1.1.1.1, 1.1.1.2, 1.1.1.21, 1.1.1.72
   NADPH + H+ + D-Glyceraldehyde -> NADP + Glycerol  (cytosol)

6. D-Glyceraldehyde:NAD+ oxidoreductase, EC 1.2.1.3
   H2O + NAD + D-Glyceraldehyde -> NADH + 2 H+ + Glycerate  (cytosol)

7. Phosphatidylglycerol:membrane-derived-oligosaccharide-D-glucose, EC 2.7.8.20
   Phosphatidylglycerol + Diglucosyl-diacylglycerol <-> 1,2-Diacyl-sn-glycerol + Glycerophosphoglycoglycerolipid  (cytosol)

8. ATP:1,2-diacylglycerol 3-phosphotransferase, EC 2.7.1.107
   ATP + 1,2-Diacyl-sn-glycerol -> ADP + 1,2-diacyl-sn-glycerol 3-phosphate  (cytosol)

9. 1,2-Diacyl-sn-glycerol acylhydrolase, EC 3.1.1.3, 3.1.1.79
   H2O + 1,2-Diacyl-sn-glycerol -> Carboxylic acid + H+ + Glyceride  (cytosol)

10. Glycerol-ester acylhydrolase, EC 3.1.1.23, 3.1.1.79
   H2O + Glyceride -> Carboxylic acid + H+ + Glycerol  (cytosol)